TRNA-queuosine biosynthesis in Acetomicrobium thermoterrenum DSM 13490

Class: tRNA modification. Proteins placed by automatic annotation (unreviewed entries).

Member: tRNA-guanosine(34) preQ1 transglycosylase (EC 2.4.2.29). Genes: tgt (SAMN03080603_00079, A0A1H3DDL8)
  7-aminomethyl-7-carbaguanine + guanosine(34) in tRNA = 7-aminomethyl-7-carbaguanosine(34) in tRNA + guanine [RHEA:24104]
Member: S-adenosylmethionine:tRNA ribosyltransferase-isomerase (EC 2.4.99.17). Genes: queA (SAMN03080603_00298, A0A1H3DSC2)
  7-aminomethyl-7-carbaguanosine(34) in tRNA + S-adenosyl-L-methionine = epoxyqueuosine(34) in tRNA + adenine + L-methionine + 2 H(+) [RHEA:32155]
Member: epoxyqueuosine reductase (EC 1.17.99.6). Genes: queH (SAMN03080603_00025, A0A1H3DAR6)
  epoxyqueuosine(34) in tRNA + AH2 = queuosine(34) in tRNA + A + H2O [RHEA:32159]
